PlantSEED subsystem: Ethanol Degradation

Organism: Oryza glaberrima. PlantSEED functional roles with their genes and reactions; genes were assigned by protein similarity to curated Arabidopsis enzymes.

Alcohol dehydrogenase (EC 1.1.1.1)
  genes: LOC127763653 (ORGLA02G0061600), LOC127766134 (ORGLA03G0086300), LOC127769286 (ORGLA04G0221000), LOC127781575 (ORGLA08G0072700), LOC127784893 (ORGLA09G0070800), ORGLA09G0070900, LOC127784737 (ORGLA09G0071000), LOC127784923 (ORGLA09G0071100), LOC127753513 (ORGLA10G0039300), ORGLA10G0094500, ORGLA11G0058300, LOC127753741 (ORGLA11G0058400), LOC127753743 (ORGLA11G0059500)
  NAD + Ethanol <=> NADH + H+ + Acetaldehyde

Class: Other

MetaCyc pathways covered: ethanol degradation II